Siroheme biosynthesis in Tessaracoccus rhinocerotis

Class: Porphyrin-containing compound metabolism. Proteins placed by automatic annotation (unreviewed entries).

Sub-pathway: sirohydrochlorin from precorrin-2
Step 1 of 1: precorrin-2 dehydrogenase (EC 1.3.1.76). Genes: FOJ82_04645 (A0A553K619)
  precorrin-2 + NAD(+) = sirohydrochlorin + NADH + 2 H(+) [RHEA:15613]
